Abscisic acid homeostasis

Organism: Glycine soja
Source: Plant Reactome R-GSO-9608520; GO: abscisic acid homeostasis (GO:1902265)

Inferred computationally, by protein orthology, from the curated rice pathway; names of forms and residue numbers follow that pathway's proteins.

Part of: Hormone signaling, transport, and metabolism
Sub-pathways:
- Abscisic acid biosynthesis

Participating genes (sub-pathways included) (9): LOC114374582, LOC114376976, LOC114383261, LOC114388198, LOC114400487, LOC114400497, LOC114412766, LOC114422164, LOC114422791